Lipopolysaccharide biosynthesis - Luteibacter pinisoli
KEGG pathway lpy00540
Organism: Luteibacter pinisoli (Prokaryotes > Bacteria > other Gammaproteobacteria > Luteibacter)
The steps and any description are KEGG's general ones. This genome's genes are matched to them by orthology.
Class: Metabolism > Glycan biosynthesis and metabolism

KDO2-lipid A biosynthesis, Raetz pathway, LpxL-LpxM type (module M00060, partly present)
1) UDP-N-acetyl-alpha-D-glucosamine => UDP-3-O-(3-hydroxytetradecanoyl)-N-acetylglucosamine. (3R)-3-Hydroxytetradecanoyl-[acyl-carrier protein] + UDP-N-acetyl-alpha-D-glucosamine <=> Acyl-carrier protein + UDP-3-O-(3-hydroxytetradecanoyl)-N-acetylglucosamine (R04567, EC 2.3.1.129). Catalysed by UDP-N-acetylglucosamine acyltransferase: lpxA (FIV34_16020).
2) UDP-3-O-(3-hydroxytetradecanoyl)-N-acetylglucosamine => UDP-3-O-(3-hydroxytetradecanoyl)-D-glucosamine. UDP-3-O-(3-hydroxytetradecanoyl)-N-acetylglucosamine + H2O <=> UDP-3-O-(3-hydroxytetradecanoyl)-D-glucosamine + Acetate (R04587, EC 3.5.1.108). Catalysed by UDP-3-O-[3-hydroxymyristoyl] N-acetylglucosamine deacetylase: FIV34_17355.
3) UDP-3-O-(3-hydroxytetradecanoyl)-D-glucosamine => UDP-2,3-bis(3-hydroxytetradecanoyl)glucosamine. UDP-3-O-(3-hydroxytetradecanoyl)-D-glucosamine + (3R)-3-Hydroxytetradecanoyl-[acyl-carrier protein] <=> UDP-2,3-bis(3-hydroxytetradecanoyl)glucosamine + Acyl-carrier protein (R04550, EC 2.3.1.191). Catalysed by UDP-3-O-[3-hydroxymyristoyl] glucosamine N-acyltransferase: lpxD (FIV34_16010).
4) UDP-2,3-bis(3-hydroxytetradecanoyl)glucosamine => Lipid X. UDP-2,3-bis(3-hydroxytetradecanoyl)glucosamine + H2O <=> UMP + Lipid X (R04549, EC 3.6.1.54). Catalysed by UDP-2,3-diacylglucosamine hydrolase: FIV34_14000.
5) UDP-2,3-bis(3-hydroxytetradecanoyl)glucosamine + Lipid X => Lipid A disaccharide. UDP-2,3-bis(3-hydroxytetradecanoyl)glucosamine + Lipid X <=> UDP + Lipid A disaccharide (R04606, EC 2.4.1.182). Catalysed by lipid-A-disaccharide synthase: FIV34_16025.
6) Lipid A disaccharide => 2,3,2'3'-Tetrakis(3-hydroxytetradecanoyl)-D-glucosaminyl-1,6-beta-D-glucosamine 1,4'-bisphosphate. ATP + Lipid A disaccharide <=> ADP + 2,3,2'3'-Tetrakis(3-hydroxytetradecanoyl)-D-glucosaminyl-1,6-beta-D-glucosamine 1,4'-bisphosphate (R04657, EC 2.7.1.130). Catalysed by tetraacyldisaccharide 4'-kinase: FIV34_12485.
7) 2,3,2'3'-Tetrakis(3-hydroxytetradecanoyl)-D-glucosaminyl-1,6-beta-D-glucosamine 1,4'-bisphosphate => 3-Deoxy-D-manno-octulosonyl-lipid IV(A). 2,3,2'3'-Tetrakis(3-hydroxytetradecanoyl)-D-glucosaminyl-1,6-beta-D-glucosamine 1,4'-bisphosphate + CMP-3-deoxy-D-manno-octulosonate <=> 3-Deoxy-D-manno-octulosonyl-lipid IV(A) + CMP (R04658, EC 2.4.99.12). Catalysed by 3-deoxy-D-manno-octulosonic-acid transferase: FIV34_18190.
8) 3-Deoxy-D-manno-octulosonyl-lipid IV(A) => KDO2-lipid IVA. 3-Deoxy-D-manno-octulosonyl-lipid IV(A) + CMP-3-deoxy-D-manno-octulosonate <=> KDO2-lipid IVA + CMP (R05074, EC 2.4.99.13). Catalysed by 3-deoxy-D-manno-octulosonic-acid transferase: FIV34_18190.
9) KDO2-lipid IVA => Lauroyl-KDO2-lipid IV(A). Dodecanoyl-[acyl-carrier protein] + KDO2-lipid IVA <=> Lauroyl-KDO2-lipid IV(A) + Acyl-carrier protein (R05146, EC 2.3.1.241). Catalysed by Kdo2-lipid IVA lauroyltransferase/acyltransferase: lpxL (FIV34_18195), FIV34_01360.
10) Lauroyl-KDO2-lipid IV(A) => KDO2-lipid A. Reaction R05075. No gene is listed for this step.

Further reactions
  1-Dephospho-KDO2-lipid A => 1-PEtN-KDO2-lipid A. Phosphatidylethanolamine + 1-Dephospho-KDO2-lipid A <=> Diacylglycerol + 1-PEtN-KDO2-lipid A (R12202, EC 2.7.8.43). Catalysed by lipid A ethanolaminephosphotransferase: FIV34_13740.
  3-Deoxy-D-manno-octulosonyl-lipid IV(A) => 4-O-Phospho-alpha-Kdo-(2->6)-lipid IVA. 3-Deoxy-D-manno-octulosonyl-lipid IV(A) + ATP <=> 4-O-Phospho-alpha-Kdo-(2->6)-lipid IVA + ADP (R09767, EC 2.7.1.166). Catalysed by 3-deoxy-D-manno-octulosonic acid kinase: FIV34_13595.
  KDO2-lipid A => KDO2-lipid A 1-(2-aminoethyl diphosphate). Phosphatidylethanolamine + KDO2-lipid A <=> Diacylglycerol + KDO2-lipid A 1-(2-aminoethyl diphosphate) (R11555, EC 2.7.8.43). Catalysed by lipid A ethanolaminephosphotransferase: FIV34_13740.
  KDO2-lipid A 1-(2-aminoethyl diphosphate) => KDO2-lipid A 1,4'-bis(2-aminoethyl diphosphate). Phosphatidylethanolamine + KDO2-lipid A 1-(2-aminoethyl diphosphate) <=> Diacylglycerol + KDO2-lipid A 1,4'-bis(2-aminoethyl diphosphate) (R11557, EC 2.7.8.43). Catalysed by lipid A ethanolaminephosphotransferase: FIV34_13740.
  KDO2-lipid A => (S)-2-Hydroxymyristate-modified lipid A. KDO2-lipid A + 2-Oxoglutarate + Oxygen <=> (S)-2-Hydroxymyristate-modified lipid A + Succinate + CO2 (R12210, EC 1.14.11.-). Catalysed by beta-hydroxylase: FIV34_13935.
  D-Arabinose 5-phosphate => 3-Deoxy-D-manno-octulosonate 8-phosphate. 3-Deoxy-D-manno-octulosonate 8-phosphate + Orthophosphate <=> Phosphoenolpyruvate + D-Arabinose 5-phosphate + H2O (R03254, EC 2.5.1.55). Catalysed by 2-dehydro-3-deoxyphosphooctonate aldolase (KDO 8-P synthase): kdsA (FIV34_12985).
  3-Deoxy-D-manno-octulosonate 8-phosphate => 3-Deoxy-D-manno-octulosonate. 3-Deoxy-D-manno-octulosonate 8-phosphate + H2O <=> 3-Deoxy-D-manno-octulosonate + Orthophosphate (R03350, EC 3.1.3.45). Catalysed by 3-deoxy-D-manno-octulosonate 8-phosphate phosphatase (KDO 8-P phosphatase): FIV34_04630.
  3-Deoxy-D-manno-octulosonate => CMP-3-deoxy-D-manno-octulosonate. CTP + 3-Deoxy-D-manno-octulosonate <=> Diphosphate + CMP-3-deoxy-D-manno-octulosonate (R03351, EC 2.7.7.38). Catalysed by 3-deoxy-manno-octulosonate cytidylyltransferase (CMP-KDO synthetase): kdsB (FIV34_07030).
  Octadecanoyl-[acyl-carrier protein] + H. pylori KDO2-lipid IVA <=> Stearoyl-KDO2-lipid IVA + Acyl-carrier protein (R12193, EC 2.3.1.-). Catalysed by Kdo2-lipid IVA lauroyltransferase/acyltransferase: lpxL, FIV34_01360.
  D-Arabinose 5-phosphate <=> D-Ribulose 5-phosphate (R01530, EC 5.3.1.13). Catalysed by arabinose-5-phosphate isomerase: FIV34_04635.
  3-Deoxy-D-manno-octulosonyl-lipid IV(A) + CMP-3-deoxy-D-manno-octulosonate <=> Di[3-deoxy-D-manno-octulosonyl]-lipid IV(A) + CMP (R06285, EC 2.4.99.13). Catalysed by 3-deoxy-D-manno-octulosonic-acid transferase: FIV34_18190.

Other genes on the map
  FIV34_01380: O-antigen ligase family protein [K02847; EC 2.4.99.26]
